UDP-4-deoxy-4-formamido-beta-L-arabinose biosynthesis in Prodigiosinella confusarubida

Class: Nucleotide-sugar biosynthesis. Proteins placed by automatic annotation (unreviewed entries).

Sub-pathway: UDP-4-deoxy-4-formamido-beta-L-arabinose from UDP-alpha-D-glucuronate
Step 1 of 3: UDP-4-amino-4-deoxy-L-arabinose formyltransferase (EC 2.1.2.13); UDP-glucuronic acid oxidase (UDP-4-keto-hexauronic acid decarboxylating) (EC 1.1.1.305). Genes: arnA (Ser39006_002825, A0A2I5T2S2)
  UDP-4-amino-4-deoxy-beta-L-arabinose + (6R)-10-formyltetrahydrofolate = UDP-4-deoxy-4-formamido-beta-L-arabinose + (6S)-5,6,7,8-tetrahydrofolate + H(+) [RHEA:24706]
  UDP-alpha-D-glucuronate + NAD(+) = UDP-beta-L-threo-pentopyranos-4-ulose + CO2 + NADH [RHEA:24702]
Step 2 of 3: UDP-4-amino-4-deoxy-L-arabinose aminotransferase (EC 2.6.1.87). Genes: arnB (Ser39006_002815, A0A2I5T2Q2)
  UDP-4-amino-4-deoxy-beta-L-arabinose + 2-oxoglutarate = UDP-beta-L-threo-pentopyranos-4-ulose + L-glutamate [RHEA:24710]
